Pathway: Ether lipid metabolism - Citrobacter werkmanii
KEGG pathway cwe00565
Organism: Citrobacter werkmanii (Prokaryotes > Bacteria > Enterobacteria > Citrobacter)
Projected from a reference pathway through KEGG orthologs, so not all of it need apply to this organism.
Class: Metabolism > Lipid metabolism

Reactions:
* O-1-Alk-1-enyl-2-acyl-sn-glycero-3-phosphoethanolamine => 1-(1-Alkenyl)-sn-glycero-3-phosphoethanolamine. O-1-Alk-1-enyl-2-acyl-sn-glycero-3-phosphoethanolamine + H2O <=> 1-(1-Alkenyl)-sn-glycero-3-phosphoethanolamine + Carboxylate (R07379, EC 3.1.1.4). Catalysed by phospholipase A1/A2: CO701_21660.
* 1-Radyl-2-acyl-sn-glycero-3-phosphocholine => 1-Organyl-2-lyso-sn-glycero-3-phosphocholine. 1-Radyl-2-acyl-sn-glycero-3-phosphocholine + H2O <=> 1-Organyl-2-lyso-sn-glycero-3-phosphocholine + Carboxylate (R07387, EC 3.1.1.4). Catalysed by phospholipase A1/A2: CO701_21660.
